Photosynthesis > calvin cycle > ribulose-1,5-bisphosphat carboxylase/oxygenase (RuBisCo) activity > RuBisCo assembly > assembly factor (RAF1)
Dioscorea dumetorum, MapMan bin assignment (PLAZA 5.0)

Identifier: 1.2.1.2.5
Parent bin: Photosynthesis > calvin cycle > ribulose-1,5-bisphosphat carboxylase/oxygenase (RuBisCo) activity > RuBisCo assembly

Genes assigned to this bin (2):
- DDU382G0011
- DDU407G0347
